Nitrate reduction (assimilation) in Marinobacter daqiaonensis

Class: Nitrogen metabolism. Proteins placed by automatic annotation (unreviewed entries).

Other members. Genes: SAMN05216203_2383 (A0A1I6IJG4)
